# Slc1a1
Organism: Rattus norvegicus (translated from human by orthology)
Evidence: text mining, prediction, high-throughput screens or automatic expansion of pathway diagrams; not curated as such by hand
Identifier: A0A8I6AVI3

Text-mined or predicted regulation:
1. Prdm14 regulates transcription of Slc1a1 [PAZAR, DoRothEA confidence D; PMID 20953172]
2. Transcription factors without a cited paper, each regulates transcription of Slc1a1: A0A8I5ZMQ8, Esr1, Foxa1, Gata3 [PAZAR, DoRothEA confidence D]; Ebf1 [ENCODE-proximal]; Hnf4a, Onecut1, Smad4, Zzz3 [ReMap, DoRothEA confidence D]